Path2Models BMID000000141820: Tryptophan metabolism
Organism: Azospirillum sp. (strain B510)
23 reactions and 58 genes.
The model assigns no subsystems; reactions are grouped by the KEGG pathway of their KEGG reaction, so a group may be only a fragment of its pathway. Arrows are two-way because the pipeline did not curate directions.

reaction | equation | compartment | EC | gene rule | PMID
(S)-3-Hydroxybutanoyl-CoA hydro-lyase | H2O + crotonoyl-CoA(4-) ⇌ (S)-3-hydroxybutanoyl-CoA(4-) | intracellular | 4.2.1.-, 4.2.1.116, 4.2.1.17, 4.2.1.55 | AZL_014060 or AZL_026710 or AZL_a11100 or AZL_b01620 or AZL_b01630 or AZL_b02130 or MetaCyc_GBYD_4271_MONOMER or MetaCyc_GBYD_4330_MONOMER or MetaCyc_GBYD_4512_MONOMER or MetaCyc_GBYD_3519_MONOMER or MetaCyc_GBYD_4055_MONOMER or MetaCyc_GBYD_4099_MONOMER | -
(S)-3-Hydroxybutanoyl-CoA:NAD+ oxidoreductase | H(+) + NADH(2-) + acetoacetyl-CoA(4-) ⇌ (S)-3-hydroxybutanoyl-CoA(4-) + NAD(+) | intracellular | 1.1.1.157, 1.1.1.211, 1.1.1.35 | AZL_a10860 or AZL_a11100 or AZL_c00480 or AZL_d01550 or AZL_e01580 or AZL_e03340 | -
2-oxoadipate dehydrogenase complex | CoA + 2-oxoadipate(2-) + NAD(+) ⇌ NADH(2-) + CO(2) + glutaryl-CoA(5-) | intracellular | 1.2.1.52, 1.2.4.2, 1.8.1.4, 2.3.1.61 | AZL_025780 | -
Glutaryl-CoA:(acceptor) 2,3-oxidoreductase (decarboxylating) | CO(2) + crotonoyl-CoA(4-) + a reduced electron-transfer flavoprotein ⇌ Electron-transferring flavoprotein + glutaryl-CoA(5-) | intracellular | 1.3.8.6, 1.3.99.7 | AZL_d04160 | -
L-tryptophan:oxygen 2-oxidoreductase (decarboxylating) | dioxygen + L-tryptophan zwitterion ⇌ CO(2) + H2O + indole-3-acetamide | intracellular | 1.13.12.3 | - | -
Indole-3-acetamide amidohydrolase | H2O + indole-3-acetamide ⇌ NH4(+) + indole-3-acetate | intracellular | 3.5.1.4 | AZL_027310 or AZL_b03580 or AZL_b04220 or MetaCyc_GBYD_4530_MONOMER or MetaCyc_GBYD_4466_MONOMER or MetaCyc_GBYD_2781_MONOMER | -
Indole-3-acetaldehyde:NAD+ oxidoreductase | H2O + indole-3-acetaldehyde + NAD(+) ⇌ 2 H(+) + NADH(2-) + indole-3-acetate | intracellular | 1.2.1.3 | AZL_b03600 or AZL_c00820 or AZL_c03200 or AZL_d02870 or AZL_d03890 or AZL_e04130 or MetaCyc_GBYD_6232_MONOMER or MetaCyc_GBYD_5571_MONOMER or MetaCyc_GBYD_5674_MONOMER or MetaCyc_GBYD_4825_MONOMER or MetaCyc_GBYD_4851_MONOMER or MetaCyc_GBYD_5063_MONOMER or MetaCyc_GBYD_4468_MONOMER or MetaCyc_GBYD_4732_MONOMER | -
5-Hydroxyindoleacetaldehyde:NAD+ oxidoreductase | 2 H(+) + NADH(2-) + (5-hydroxyindol-3-yl)acetate ⇌ (5-hydroxyindol-3-yl)acetaldehyde + H2O + NAD(+) | intracellular | 1.2.1.3 | AZL_b03600 or AZL_c00820 or AZL_c03200 or AZL_d02870 or AZL_d03890 or AZL_e04130 or MetaCyc_GBYD_6232_MONOMER or MetaCyc_GBYD_5571_MONOMER or MetaCyc_GBYD_5674_MONOMER or MetaCyc_GBYD_4825_MONOMER or MetaCyc_GBYD_4851_MONOMER or MetaCyc_GBYD_5063_MONOMER or MetaCyc_GBYD_4468_MONOMER or MetaCyc_GBYD_4732_MONOMER | -
5-Hydroxytryptamine:oxygen oxidoreductase(deaminating)(flavin-containing) | H(+) + H2O + serotonin + dioxygen ⇌ H(+) + (5-hydroxyindol-3-yl)acetaldehyde + NH4(+) + hydrogen peroxide | intracellular | 1.4.3.21, 1.4.3.22, 1.4.3.4 | AZL_b03560 or MetaCyc_GBYD_4464_MONOMER | -
5-hydroxyindoleacetaldehyde:oxygen oxidoreductase | H(+) + (5-hydroxyindol-3-yl)acetate + hydrogen peroxide ⇌ (5-hydroxyindol-3-yl)acetaldehyde + H2O + dioxygen | intracellular | 1.2.3.1 | AZL_b03600 or AZL_c00820 or AZL_c03200 or AZL_d02870 or AZL_d03890 or AZL_e04130 | -
R02670 | 2 H(+) + 2 hydrogen peroxide + 2 superoxide + Cinnavalininate ⇌ 2 3-hydroxyanthranilate + 4 dioxygen | intracellular | 1.11.1.21, 1.11.1.6 | AZL_c00160 | -
3-Hydroxy-L-kynurenine hydrolase | H2O + 3-hydroxy-L-kynurenine zwitterion ⇌ H(+) + L-alanine zwitterion + 3-hydroxyanthranilate | intracellular | 3.7.1.3 | AZL_c02130 or MetaCyc_GBYD_4956_MONOMER | -
3-Hydroxyanthranilate:oxygen 3,4-oxidoreductase (decyclizing) | H(+) + cis,cis-2-amino-3-(3-oxoprop-1-enyl)but-2-enedioate ⇌ 3-hydroxyanthranilate + dioxygen | intracellular | 1.13.11.6 | - | -
5-Hydroxykynurenamine:oxygen oxidoreductase(deaminating)(flavin-containing) | H2O + 5-hydroxykynurenamine + dioxygen ⇌ NH4(+) + H2O + hydrogen peroxide + quinoline-4,6-diol | intracellular | 1.4.3.4 | AZL_b03560 | -
3-Hydroxykynurenamine:oxygen oxidoreductase(deaminating)(flavin-containing) | dioxygen + 3-Hydroxykynurenamine ⇌ NH4(+) + hydrogen peroxide + quinoline-4,8-diol | intracellular | 1.4.3.4 | AZL_b03560 | -
Tryptamine:oxygen oxidoreductase(deaminating) | H(+) + H2O + dioxygen + tryptaminium ⇌ H(+) + NH4(+) + hydrogen peroxide + indole-3-acetaldehyde | intracellular | 1.4.3.21, 1.4.3.22, 1.4.3.4 | AZL_b03560 or MetaCyc_GBYD_4464_MONOMER | -
L-tryptophan:oxygen 2,3-oxidoreductase (decyclizing) | dioxygen + L-tryptophan zwitterion ⇌ N-formyl-L-kynurenine zwitterion | intracellular | 1.13.11.11, 1.13.11.52 | AZL_c02120 | -
Formylkynurenine hydrolase | H(+) + N-formylanthranilate + L-alanine zwitterion ⇌ N-formyl-L-kynurenine zwitterion + H2O | intracellular | 3.7.1.3 | AZL_c02130 | -
L-Kynurenine,NADPH:oxygen oxidoreductase (3-hydroxylating) | H2O + NADP(+) + 3-hydroxy-L-kynurenine zwitterion ⇌ H(+) + L-kynurenine zwitterion + dioxygen + NADPH | intracellular | 1.14.13.9 | - | -
L-Kynurenine hydrolase | H2O + L-kynurenine zwitterion ⇌ H(+) + anthranilate + L-alanine zwitterion | intracellular | 3.7.1.3 | AZL_c02130 or MetaCyc_GBYD_4956_MONOMER | -
Indole-3-acetamide hydro-lyase | indole-3-acetamide ⇌ indole-3-acetonitrile + H2O | intracellular | 4.2.1.84 | MetaCyc_GBYD_3948_MONOMER or MetaCyc_GBYD_3949_MONOMER or MetaCyc_GBYD_3951_MONOMER or MetaCyc_GBYD_3952_MONOMER or MetaCyc_GBYD_3953_MONOMER or MetaCyc_GBYD_3954_MONOMER or MetaCyc_GBYD_3955_MONOMER or MetaCyc_GBYD_3956_MONOMER | -
Acetyl-CoA:acetyl-CoA C-acetyltransferase | CoA + acetoacetyl-CoA(4-) ⇌ 2 acetyl-CoA(4-) | intracellular | 2.3.1.16, 2.3.1.9 | AZL_023130 or AZL_a02240 or AZL_a10870 or AZL_b02030 or AZL_c03390 | -
R04293 | H2O + quinolinate(2-) ⇌ cis,cis-2-amino-3-(3-oxoprop-1-enyl)but-2-enedioate | intracellular | - | - | -

Genes: AZL_a10860, AZL_a11100, AZL_c00480, AZL_d01550, AZL_e01580, AZL_e03340, AZL_014060, AZL_026710, AZL_b01620, AZL_b01630, AZL_b02130, MetaCyc_GBYD_4271_MONOMER, MetaCyc_GBYD_4330_MONOMER, MetaCyc_GBYD_4512_MONOMER, MetaCyc_GBYD_3519_MONOMER, MetaCyc_GBYD_4055_MONOMER, MetaCyc_GBYD_4099_MONOMER, AZL_023130, AZL_a02240, AZL_a10870, AZL_b02030, AZL_c03390, AZL_d04160, AZL_c00160, AZL_b03560, AZL_025780, AZL_c02130, MetaCyc_GBYD_4956_MONOMER, AZL_c02120, MetaCyc_GBYD_4464_MONOMER, AZL_b03600, AZL_c00820, AZL_c03200, AZL_d02870, AZL_d03890, AZL_e04130, MetaCyc_GBYD_6232_MONOMER, MetaCyc_GBYD_5571_MONOMER, MetaCyc_GBYD_5674_MONOMER, MetaCyc_GBYD_4825_MONOMER, MetaCyc_GBYD_4851_MONOMER, MetaCyc_GBYD_5063_MONOMER, MetaCyc_GBYD_4468_MONOMER, MetaCyc_GBYD_4732_MONOMER, AZL_027310, AZL_b03580, AZL_b04220, MetaCyc_GBYD_4530_MONOMER, MetaCyc_GBYD_4466_MONOMER, MetaCyc_GBYD_2781_MONOMER, MetaCyc_GBYD_3948_MONOMER, MetaCyc_GBYD_3949_MONOMER, MetaCyc_GBYD_3951_MONOMER, MetaCyc_GBYD_3952_MONOMER, MetaCyc_GBYD_3953_MONOMER, MetaCyc_GBYD_3954_MONOMER, MetaCyc_GBYD_3955_MONOMER, MetaCyc_GBYD_3956_MONOMER